Proteasomal Pup-dependent pathway in Thermocatellispora tengchongensis

Class: Protein degradation. Proteins placed by automatic annotation (unreviewed entries).

Other members. Genes: prcA (HNP84_005556, A0A840P942), prcB (HNP84_005557, A0A840PCZ7), pafA (HNP84_005555, A0A840PD87), pup (HNP84_005565, A0A840PD96)
